L-ascorbate biosynthesis in Ziziphus jujuba

Class: Cofactor biosynthesis. Proteins placed by automatic annotation (unreviewed entries).

Member: L-gulonolactone oxidase (EC 1.1.3.8). Genes: LOC107404356 (A0A6P3YT67), LOC107420638 (A0A6P4AH86), LOC107423798 (A0A6P4AJU6), LOC107423797 (A0A6P4ARY1)
  L-gulono-1,4-lactone + O2 = L-ascorbate + H2O2 + H(+) [RHEA:32363]
